Transcription-Coupled Nucleotide Excision Repair (TC-NER)

Organism: Xenopus tropicalis
Source: Reactome R-XTR-6781827; GO: transcription-coupled nucleotide-excision repair (GO:0006283)

Inferred computationally, by protein orthology, from the curated human pathway; names of forms and residue numbers follow that pathway's proteins.

References, PMID: 23906714, 19023283, 3466163, 24954209, 11823795

Parent pathway: Nucleotide Excision Repair
Contains the pathways:
- Formation of TC-NER Pre-Incision Complex (followed by: Dual incision in TC-NER)
- Dual incision in TC-NER (followed by: Gap-filling DNA repair synthesis and ligation in TC-NER)
- Gap-filling DNA repair synthesis and ligation in TC-NER

Members (sub-pathways included) (49): aqr, ccnh, cdk7, cops2, cops3, cops4, cops6, cops7b, cul4a, cul4b, ddb1, ercc2, ercc3, ercc5, ercc6, ercc8, gps1, gtf2h1, gtf2h2, gtf2h4, gtf2h5, mnat1, polr2b, polr2c, polr2d, polr2e, polr2f, polr2h, polr2i, polr2j, polr2k, ppie, prpf19, rbx1, rfc1, rfc2, rfc3, rfc4, rfc5, rpa3, rps27a, tcea1, uba52, ubc, usp7, uvssa, xab2, xpa, znf830